Phosphatidylethanolamine biosynthesis in Rodentibacter ratti

Class: Phospholipid metabolism. Proteins placed by automatic annotation (unreviewed entries).

Sub-pathway: phosphatidylethanolamine from CDP-diacylglycerol
Step 2 of 2: phosphatidylserine decarboxylase (EC 4.1.1.65). Genes: psd (BKG92_01320, A0A1V3L228)
  a 1,2-diacyl-sn-glycero-3-phospho-L-serine + H(+) = a 1,2-diacyl-sn-glycero-3-phosphoethanolamine + CO2 [RHEA:20828]
